Chromatin organisation > DNA methylation > RNA-directed DNA methylation (RdDM) pathway > methyl-DNA-binding factor (SUVH2/9)
Triticum dicoccoides, MapMan bin assignment (PLAZA 5.0)

Identifier: 12.5.1.1
Parent bin: Chromatin organisation > DNA methylation > RNA-directed DNA methylation (RdDM) pathway

Genes assigned to this bin (6):
- LOC119354419 (histone-lysine N-methyltransferase family member SUVH2-like)
- LOC119318206 (histone-lysine N-methyltransferase family member SUVH9-like)
- TRIDC2BG034850
- TRIDC1AG004910
- TRIDC4AG013760
- TRIDC4BG036630
